Protein degradation > peptide tagging > Ubiquitin (UBQ)-anchor addition (ubiquitylation) > UBQ-ligase E3 activities > RING-domain E3 ligase activities > RING-HCa-type E3 ligase
Arabidopsis thaliana, MapMan bin assignment (Mercator4 X4, Ensembl Plants 39)

Identifier: 19.4.1.5.3.2
Parent bin: Protein degradation > peptide tagging > Ubiquitin (UBQ)-anchor addition (ubiquitylation) > UBQ-ligase E3 activities > RING-domain E3 ligase activities

Genes assigned to this bin (31):
AIRP2 AT1G13195 AT1G19310 AT1G24440 AT1G67800 AT1G69330 AT1G74370 AT1G74990 AT2G23780 AT2G42030 AT2G44410 AT3G29270 AT3G47160 AT3G58030 AT5G58787 DAL1 HUB1 HUB2 RGLG1 RGLG2 RGLG3 RGLG4 RMA1 RMA2 RMA3
SPL2 XBAT31 XBAT32 XBAT34 XBAT35 ZCF61
